S-adenosyl-L-methionine biosynthesis in Desulfurella multipotens

Class: Amino-acid biosynthesis. Proteins placed by automatic annotation (unreviewed entries).

Sub-pathway: S-adenosyl-L-methionine from L-methionine
Step 1 of 1: methionine adenosyltransferase (EC 2.5.1.6). Genes: metK (SAMN05660835_01079, A0A1G6N2C2)
  L-methionine + ATP + H2O = S-adenosyl-L-methionine + phosphate + diphosphate [RHEA:21080]
